# Cell wall organisation > lignin > monolignol conjugation and polymerization > lignin peroxidase

Organism: Daucus carota
Source: MapMan bin assignment (PLAZA 5.0)

Genes assigned to this bin (3):
- DCAR_025974
- DCAR_017316
- DCAR_015100

Identifier: 21.6.2.3
Parent bin: Cell wall organisation > lignin > monolignol conjugation and polymerization
